Organism: Cyclospora cayetanensis. Proteins placed by automatic annotation (unreviewed entries).

Sub-pathway: 4-aminobenzoate from chorismate
Step 1 of 2: aminodeoxychorismate synthase (EC 2.6.1.85). Genes: cyc_03892 (A0A1D3CWH1)
  chorismate + L-glutamine = 4-amino-4-deoxychorismate + L-glutamate [RHEA:11672]

Sub-pathway: 7,8-dihydrofolate from 2-amino-4-hydroxy-6-hydroxymethyl-7,8-dihydropteridine diphosphate and 4-aminobenzoate
Step 1 of 2: dihydropteroate synthase (EC 2.5.1.15); 2-amino-4-hydroxy-6-hydroxymethyldihydropteridine diphosphokinase (EC 2.7.6.3). Genes: cyc_02291 (A0A1D3D5F4), LOC34619166 (A0A6P6RXJ5)
  (7,8-dihydropterin-6-yl)methyl diphosphate + 4-aminobenzoate = 7,8-dihydropteroate + diphosphate [RHEA:19949]
  6-hydroxymethyl-7,8-dihydropterin + ATP = (7,8-dihydropterin-6-yl)methyl diphosphate + AMP + H(+) [RHEA:11412]

Not placed at a step:
Other members. Genes: cyc_07176 (A0A1D3D8J9), LOC34623193 (A0A6P6S3P1)

Pathway: tetrahydrofolate biosynthesis (cofactor biosynthesis) in Cyclospora cayetanensis.
